Organism: Kribbella kalugense. Proteins placed by automatic annotation (unreviewed entries).

Other members. Genes: EV650_5485 (A0A4R7ZM19), EV650_6012 (A0A4R7ZPF2), EV650_1832 (A0A4R7ZXS0)

Pathway: mycobactin biosynthesis (siderophore biosynthesis) in Kribbella kalugense.
